A KEGG organism pathway
Organism: Bombus pyrosoma (Eukaryotes > Animals > Insects > Hymenoptera)
Projected from a reference pathway through KEGG orthologs, so not all of it need apply to this organism.

[Reaction sequence 1]
1. L-Glutamate => 4-Aminobutanoate. L-Glutamate <=> 4-Aminobutanoate + CO2 (R00261, EC 4.1.1.15). Catalysed by glutamate decarboxylase: Gad1 (122574035).
2. 4-Aminobutanoate <=> Succinate semialdehyde. 4-Aminobutanoate + 2-Oxoglutarate <=> Succinate semialdehyde + L-Glutamate (R01648, EC 2.6.1.19). Catalysed by 4-aminobutyrate aminotransferase / (S)-3-amino-2-methylpropionate transaminase: 122566088, Gabat (122570703).
3. Succinate semialdehyde => Succinate. Succinate semialdehyde + NAD+ + H2O <=> Succinate + NADH + H+ (R00713, EC 1.2.1.24). Catalysed by succinate-semialdehyde dehydrogenase: Ssadh (122572109).

[Further reactions]
  L-Glutamate <=> Ammonia + 2-Oxoglutarate. L-Glutamate + NAD+ + H2O <=> 2-Oxoglutarate + Ammonia + NADH + H+ (R00243, EC 1.4.1.3). Catalysed by glutamate dehydrogenase (NAD(P)+): Gdh (122574888).
  L-Glutamine + 2-Oxoglutarate => L-Glutamate. 2 L-Glutamate + NAD+ <=> L-Glutamine + 2-Oxoglutarate + NADH + H+ (R00093, EC 1.4.1.14). Catalysed by glutamate synthase (NADH): 122565625.
  L-Glutamate <=> Ammonia + 2-Oxoglutarate. L-Glutamate + NADP+ + H2O <=> 2-Oxoglutarate + Ammonia + NADPH + H+ (R00248, EC 1.4.1.3). Catalysed by glutamate dehydrogenase (NAD(P)+): Gdh.
  L-Glutamate => L-Glutamine. ATP + L-Glutamate + Ammonia <=> ADP + Orthophosphate + L-Glutamine (R00253, EC 6.3.1.2). Catalysed by glutamine synthetase: Gs2 (122570738).
  L-Glutamine => Ammonia + L-Glutamate. L-Glutamine + H2O <=> L-Glutamate + Ammonia (R00256, EC 3.5.1.2, 6.3.5.5). Catalysed by glutaminase: GLS (122571030); carbamoyl-phosphate synthase / aspartate carbamoyltransferase / dihydroorotase: rudimentary (122574071).
  L-Glutamine => Carbamoyl phosphate. 2 ATP + L-Glutamine + HCO3- + H2O <=> 2 ADP + Orthophosphate + L-Glutamate + Carbamoyl phosphate (R00575, EC 6.3.5.5). Catalysed by carbamoyl-phosphate synthase / aspartate carbamoyltransferase / dihydroorotase: rudimentary.
  2-Oxoglutaramate => 2-Oxoglutarate. 2-Oxoglutaramate + H2O <=> 2-Oxoglutarate + Ammonia (R00269, EC 3.5.1.3). Catalysed by omega-amidase: 122568253.
  L-Glutamine => D-Glucosamine 6-phosphate. L-Glutamine + D-Fructose 6-phosphate <=> L-Glutamate + D-Glucosamine 6-phosphate (R00768, EC 2.6.1.16). Catalysed by glutamine---fructose-6-phosphate transaminase (isomerizing): 122566810.
  L-Glutamine => 5-Phosphoribosylamine. 5-Phosphoribosylamine + Diphosphate + L-Glutamate <=> L-Glutamine + 5-Phospho-alpha-D-ribose 1-diphosphate + H2O (R01072, EC 2.4.2.14). Catalysed by amidophosphoribosyltransferase: 122565778.
  (S)-1-Pyrroline-5-carboxylate <=> L-Glutamate. (S)-1-Pyrroline-5-carboxylate + NAD+ + 2 H2O <=> L-Glutamate + NADH + H+ (R00707, EC 1.2.1.88). Catalysed by 1-pyrroline-5-carboxylate dehydrogenase: P5CDh1 (122572281).
  (S)-1-Pyrroline-5-carboxylate <=> L-Glutamate. (S)-1-Pyrroline-5-carboxylate + NADP+ + 2 H2O <=> L-Glutamate + NADPH + H+ (R00708, EC 1.2.1.88). Catalysed by 1-pyrroline-5-carboxylate dehydrogenase: P5CDh1.
  L-Alanine <=> Pyruvate. L-Alanine + 2-Oxoglutarate <=> Pyruvate + L-Glutamate (R00258, EC 2.6.1.2). Catalysed by alanine transaminase: 122576622.
  L-Alanine => Pyruvate. L-Alanine + Glyoxylate <=> Pyruvate + Glycine (R00369, EC 2.6.1.44). Catalysed by alanine-glyoxylate transaminase / (R)-3-amino-2-methylpropionate-pyruvate transaminase: 122572915; alanine-glyoxylate transaminase / serine-glyoxylate transaminase / serine-pyruvate transaminase: Agxt (122569429).
  2-Oxosuccinamate => Oxaloacetate. 2-Oxosuccinamate + H2O <=> Oxaloacetate + Ammonia (R00348, EC 3.5.1.3). Catalysed by omega-amidase: 122568253.
  L-Aspartate <=> Oxaloacetate. L-Aspartate + 2-Oxoglutarate <=> Oxaloacetate + L-Glutamate (R00355, EC 2.6.1.1). Catalysed by aspartate aminotransferase, cytoplasmic: Got1 (122575978); aspartate aminotransferase, mitochondrial: Got2 (122577942).
  D-Aspartate => Oxaloacetate. D-Aspartate + H2O + Oxygen <=> Oxaloacetate + Ammonia + Hydrogen peroxide (R00359, EC 1.4.3.1). Catalysed by D-aspartate oxidase: Daao1 (122577296).
  L-Asparagine => L-Aspartate. L-Asparagine + H2O <=> L-Aspartate + Ammonia (R00485, EC 3.5.1.1). Catalysed by L-asparaginase / beta-aspartyl-peptidase: 122576110.
  L-Aspartate <=> L-Asparagine. ATP + L-Aspartate + L-Glutamine + H2O <=> AMP + Diphosphate + L-Asparagine + L-Glutamate (R00578, EC 6.3.5.4). Catalysed by asparagine synthase (glutamine-hydrolysing): AsnS (122568465).
  L-Aspartate => N6-(1,2-Dicarboxyethyl)-AMP. GTP + IMP + L-Aspartate <=> GDP + Orthophosphate + N6-(1,2-Dicarboxyethyl)-AMP (R01135, EC 6.3.4.4). Catalysed by adenylosuccinate synthase: Adss (122575125).
  N6-(1,2-Dicarboxyethyl)-AMP => Fumarate. N6-(1,2-Dicarboxyethyl)-AMP <=> Fumarate + AMP (R01083, EC 4.3.2.2). Catalysed by adenylosuccinate lyase: Adsl (122574671).
  L-Aspartate => N-Carbamoyl-L-aspartate. Carbamoyl phosphate + L-Aspartate <=> Orthophosphate + N-Carbamoyl-L-aspartate (R01397, EC 2.1.3.2). Catalysed by carbamoyl-phosphate synthase / aspartate carbamoyltransferase / dihydroorotase: rudimentary.
  N-(L-Arginino)succinate => Fumarate. N-(L-Arginino)succinate <=> Fumarate + L-Arginine (R01086, EC 4.3.2.1). Catalysed by argininosuccinate lyase: Argl (122569795).

[Compounds on the reference map, across all species]
Ammonia; Pyruvate; L-Glutamate; 2-Oxoglutarate; Oxaloacetate; L-Alanine; Succinate; L-Aspartate; L-Glutamine; Fumarate; L-Asparagine; Citrate; Carbamoyl phosphate; Succinate semialdehyde; 4-Aminobutanoate; D-Glucosamine 6-phosphate; D-Aspartate; N-Carbamoyl-L-aspartate; 2-Oxoglutaramate; N-Acetyl-L-aspartate; 2-Oxosuccinamate; 5-Phosphoribosylamine; N-(L-Arginino)succinate; N6-(1,2-Dicarboxyethyl)-AMP; (S)-1-Pyrroline-5-carboxylate; N-Acetylaspartylglutamate; beta-Citryl-L-glutamate; N-Acetylaspartylglutamylglutamate

The pathway described above: Alanine, aspartate and glutamate metabolism - Bombus pyrosoma
KEGG pathway bpyo00250
Class: Metabolism > Amino acid metabolism

[Modules complete in this genome]
  GABA (gamma-Aminobutyrate) shunt (M00027)

[Related pathways]
  Glycolysis / Gluconeogenesis; Citrate cycle (TCA cycle); Arginine biosynthesis; Purine metabolism; Pyrimidine metabolism; Glycine, serine and threonine metabolism; Arginine and proline metabolism; Histidine metabolism; beta-Alanine metabolism; D-Amino acid metabolism; Glutathione metabolism; Amino sugar and nucleotide sugar metabolism; Pyruvate metabolism; Glyoxylate and dicarboxylate metabolism; Butanoate metabolism; Nicotinate and nicotinamide metabolism; Pantothenate and CoA biosynthesis; Porphyrin metabolism; Nitrogen metabolism
